Organism: Fragaria vesca
Source: MapMan bin assignment (PLAZA 5.0)

Genes assigned to this bin (2):
- FvH4_3g40340
- FvH4_7g25731

MapMan bin: Protein biosynthesis > ribosome biogenesis > small ribosomal subunit (SSU) > SSU proteome > component RPS26
Identifier: 17.1.3.1.27
Parent bin: Protein biosynthesis > ribosome biogenesis > small ribosomal subunit (SSU) > SSU proteome
